Tetrahydrofolylpolyglutamate biosynthesis in Fusarium venenatum

Class: Cofactor biosynthesis. Proteins placed by automatic annotation (unreviewed entries).

Member: tetrahydrofolate synthase (EC 6.3.2.17). Genes: A0A2L2TG07, A0A2L2TT19
  (6S)-5,6,7,8-tetrahydrofolyl-(gamma-L-Glu)(n) + L-glutamate + ATP = (6S)-5,6,7,8-tetrahydrofolyl-(gamma-L-Glu)(n+1) + ADP + phosphate + H(+) [RHEA:10580]
Other members. Genes: A0A2L2TH39
